# ABC transporters - Chrysoperla carnea
KEGG pathway ccrn02010
Organism: Chrysoperla carnea (Eukaryotes > Animals > Insects > other Insecta)
Genes are placed on KEGG's reference pathway by orthology. The organism may not use every step.
Class: Environmental Information Processing > Membrane transport

Genes
* 123298074: ATP-binding cassette, subfamily A (ABC1), member 1 [K05641]
* 123299761: phospholipid-transporting ATPase ABCA1-like [K05643]
* 123300631: ATP-binding cassette, subfamily A (ABC1), member 5 [K05648]
* 123300458: ATP-binding cassette, subfamily B (MDR/TAP), member 8 [K05655]
* 123291536: ATP-dependent translocase ABCB1-like [K05658; EC 7.6.2.2]
* Mdr49 (123297494): multidrug resistance protein homolog 49 [K05658; EC 7.6.2.2]
* Hmt-1 (123302332): ATP-binding cassette, subfamily B (MDR/TAP), member 6 [K05661]
* ABCB7 (123290974): ATP-binding cassette, subfamily B (MDR/TAP), member 7 [K05662]
* 123296072: multidrug resistance-associated protein 1-like [K05665; EC 7.6.2.3]
* MRP (123296742): multidrug resistance-associated protein 1 isoform X1 [K05665; EC 7.6.2.3]
* 123296963: ATP-binding cassette, subfamily C (CFTR/MRP), member 10 [K05674]
* ABCD (123305349): ATP-binding cassette sub-family D member [K05676; EC 7.6.2.4]
* Pmp70 (123303494): ATP-binding cassette sub-family D member 3 [K05677; EC 7.6.2.4]
* 123305903: ATP-binding cassette, subfamily G (WHITE), member 4 [K05680]
* E23 (123299586): ATP-binding cassette, subfamily G (WHITE), member 2 [K05681]
* 123297651: ATP-binding cassette, subfamily G (WHITE), member 5 (sterolin 1) [K05683]
* 123305131: ATP-binding cassette, subfamily G (WHITE), member 8 (sterolin 2) [K05684]
